MapMan bin: Protein translocation > chloroplast > inner envelope TIC translocation system > redox regulon complex
Species: Medicago truncatula
Database: MapMan bin assignment (PLAZA 5.0)
Identifier: 23.1.3.5
Parent bin: Protein translocation > chloroplast > inner envelope TIC translocation system
Child terms with annotated genes: Protein translocation > chloroplast > inner envelope TIC translocation system > redox regulon complex > component Tic32 (6); Protein translocation > chloroplast > inner envelope TIC translocation system > redox regulon complex > component Tic55 (1); Protein translocation > chloroplast > inner envelope TIC translocation system > redox regulon complex > component Tic62 (1)

Protein translocation > chloroplast > inner envelope TIC translocation system > redox regulon complex > component Tic32 (6):
Medtr1g100335 Medtr1g100305 Medtr1g100315 Medtr1g100395 Medtr6g053550 Medtr8g098415

Protein translocation > chloroplast > inner envelope TIC translocation system > redox regulon complex > component Tic55 (1):
- Medtr3g105820

Protein translocation > chloroplast > inner envelope TIC translocation system > redox regulon complex > component Tic62 (1):
Medtr4g068970
